Glycerophospholipid metabolism in Micromonospora avicenniae DSM 45758
Subsystem of EMBL GEMs Micromonospora avicenniae DSM 45758, a genome-scale metabolic model of Micromonospora avicenniae DSM 45758. It holds 120 reactions and 17 genes.
The model file names no subsystems; reactions are grouped by the subsystem or pathway that their identifiers have in BiGG, VMH, KEGG or MetaCyc, so a group may be only a fragment of its pathway.

1. 2-acyl-glycerophospho-ethanolamine acyltransferase (n-C14:1)
   2-Acyl-sn-glycero-3-phosphoethanolamine (n-C14:1) + ATP + Tetradecenoate (n-C14:1) → AMP + Phosphatidylethanolamine (ditetradec-7-enoyl, n-C14:1) + Diphosphate  (cytosol)
   Genes: WP_076470094.1

2. 2-acyl-glycerophospho-glycerol acyltransferase (n-C14:1)
   2-Acyl-sn-glycero-3-phosphoglycerol (n-C14:1) + ATP + Tetradecenoate (n-C14:1) → AMP + Phosphatidylglycerol (ditetradec-7-enoyl, n-C14:1) + Diphosphate  (cytosol)
   Genes: WP_076470094.1

3. Acyl-(acyl carrier protein):phosphate acyltransferase (C12:0)
   Dodecanoyl-ACP (n-C12:0ACP) + H+ + Phosphate → Acyl carrier protein + Dodecanoly-phosphate (n-C12:0)  (cytosol)
   Genes: WP_076470491.1

4. Acyl-phosphate:glycerol-3-phosphate acyltransferase (C12:0)
   Dodecanoly-phosphate (n-C12:0) + Glycerol 3-phosphate → 1-dodecanoyl-sn-glycerol 3-phosphate + H+ + Phosphate  (cytosol)

5. 1-tetradecanoyl-sn-glycerol 3-phosphate O-acyltransferase (n-C12:0), EC 2.3.1.51
   1-dodecanoyl-sn-glycerol 3-phosphate + Dodecanoyl-ACP (n-C12:0ACP) → Acyl carrier protein + 1,2-didodecanoyl-sn-glycerol 3-phosphate  (cytosol)
   Genes: WP_076471767.1

6. CDP-diacylglycerol synthetase (n-C12:0), EC 2.7.7.41
   CTP + H+ + 1,2-didodecanoyl-sn-glycerol 3-phosphate → CDP-1,2-didodecanoylglycerol + Diphosphate  (cytosol)
   Genes: WP_076473695.1

7. Phosphatidylglycerol synthase (n-C12:0), EC 2.7.8.5
   CDP-1,2-didodecanoylglycerol + Glycerol 3-phosphate → CMP + H+ + Phosphatidylglycerophosphate (didodecanoyl, n-C12:0)  (cytosol)

8. Phosphatidylserine syntase (n-C12:0), EC 2.7.8.8
   CDP-1,2-didodecanoylglycerol + L-Serine → CMP + H+ + Phosphatidylserine (didodecanoyl, n-C12:0)  (cytosol)
   Genes: WP_084752057.1

9. Phosphatidylserine decarboxylase (n-C12:0), EC 4.1.1.65
   H+ + Phosphatidylserine (didodecanoyl, n-C12:0) → CO2 + Phosphatidylethanolamine (didodecanoyl, n-C12:0)  (cytosol)
   Genes: WP_076466581.1

10. Acyl-(acyl carrier protein):phosphate acyltransferase (C14:0)
   H+ + Myristoyl-ACP (n-C14:0ACP) + Phosphate → Acyl carrier protein + Tetradecanoyl-phosphate (n-C14:0)  (cytosol)
   Genes: WP_076470491.1

11. Acyl-phosphate:glycerol-3-phosphate acyltransferase (C14:0)
   Glycerol 3-phosphate + Tetradecanoyl-phosphate (n-C14:0) → 1-tetradecanoyl-sn-glycerol 3-phosphate + H+ + Phosphate  (cytosol)

12. 1-tetradecanoyl-sn-glycerol 3-phosphate O-acyltransferase (n-C14:0), EC 2.3.1.51
   1-tetradecanoyl-sn-glycerol 3-phosphate + Myristoyl-ACP (n-C14:0ACP) → Acyl carrier protein + 1,2-ditetradecanoyl-sn-glycerol 3-phosphate  (cytosol)
   Genes: WP_076471767.1

13. CDP-diacylglycerol synthetase (n-C14:0), EC 2.7.7.41
   CTP + H+ + 1,2-ditetradecanoyl-sn-glycerol 3-phosphate → CDP-1,2-ditetradecanoylglycerol + Diphosphate  (cytosol)
   Genes: WP_076473695.1

14. Phosphatidylglycerol synthase (n-C14:0)
   CDP-1,2-ditetradecanoylglycerol + Glycerol 3-phosphate → CMP + H+ + Phosphatidylglycerophosphate (ditetradecanoyl, n-C14:0)  (cytosol)

15. Phosphatidylserine syntase (n-C14:0)
   CDP-1,2-ditetradecanoylglycerol + L-Serine → CMP + H+ + Phosphatidylserine (ditetradecanoyl, n-C14:0)  (cytosol)
   Genes: WP_084752057.1

16. Phosphatidylserine decarboxylase (n-C14:0)
   H+ + Phosphatidylserine (ditetradecanoyl, n-C14:0) → CO2 + Phosphatidylethanolamine (ditetradecanoyl, n-C14:0)  (cytosol)
   Genes: WP_076466581.1

17. Acyl-(acyl carrier protein):phosphate acyltransferase (C14:1)
   H+ + Phosphate + Cis-tetradec-7-enoyl-[acyl-carrier protein] (n-C14:1) → Acyl carrier protein + Tetradecanoyl-phosphate (n-C14:1)  (cytosol)
   Genes: WP_076470491.1

18. Acyl-phosphate:glycerol-3-phosphate acyltransferase (C14:1)
   Glycerol 3-phosphate + Tetradecanoyl-phosphate (n-C14:1) → 1-tetradec-7-enoyl-sn-glycerol 3-phosphate + H+ + Phosphate  (cytosol)

19. 1-tetradec-7-enoyl-sn-glycerol 3-phosphate O-acyltransferase (n-C14:1), EC 2.3.1.51
   1-tetradec-7-enoyl-sn-glycerol 3-phosphate + Cis-tetradec-7-enoyl-[acyl-carrier protein] (n-C14:1) → Acyl carrier protein + 1,2-ditetradec-7-enoyl-sn-glycerol 3-phosphate  (cytosol)
   Genes: WP_076471767.1

20. CDP-diacylglycerol synthetase (n-C14:1), EC 2.7.7.41
   CTP + H+ + 1,2-ditetradec-7-enoyl-sn-glycerol 3-phosphate → CDP-1,2-ditetradec-7-enoylglycerol + Diphosphate  (cytosol)

21. Phosphatidylserine syntase (n-C14:1)
   CDP-1,2-ditetradec-7-enoylglycerol + L-Serine → CMP + H+ + Phosphatidylserine (ditetradec-7-enoyl, n-C14:1)  (cytosol)
   Genes: WP_084752057.1

22. Phosphatidylserine decarboxylase (n-C14:1)
   H+ + Phosphatidylserine (ditetradec-7-enoyl, n-C14:1) → CO2 + Phosphatidylethanolamine (ditetradec-7-enoyl, n-C14:1)  (cytosol)
   Genes: WP_076466581.1

23. Acyl-(acyl carrier protein):phosphate acyltransferase (C16:0)
   H+ + Palmitoyl-ACP (n-C16:0ACP) + Phosphate → Acyl carrier protein + Hexadecanoyl-phosphate (n-C16:0)  (cytosol)
   Genes: WP_076470491.1

24. Acyl-phosphate:glycerol-3-phosphate acyltransferase (C16:0)
   Glycerol 3-phosphate + Hexadecanoyl-phosphate (n-C16:0) → 1-hexadecanoyl-sn-glycerol 3-phosphate + H+ + Phosphate  (cytosol)

25. 1-hexadecanoyl-sn-glycerol 3-phosphate O-acyltransferase (n-C16:0), EC 2.3.1.51
   1-hexadecanoyl-sn-glycerol 3-phosphate + Palmitoyl-ACP (n-C16:0ACP) → Acyl carrier protein + 1,2-dihexadecanoyl-sn-glycerol 3-phosphate  (cytosol)
   Genes: WP_076467960.1 or WP_076471767.1 or WP_076472057.1

26. CDP-diacylglycerol synthetase (n-C16:0), EC 2.7.7.41
   CTP + H+ + 1,2-dihexadecanoyl-sn-glycerol 3-phosphate → CDP-1,2-dihexadecanoylglycerol + Diphosphate  (cytosol)
   Genes: WP_076470544.1 or WP_076473695.1

27. Phosphatidylglycerol synthase (n-C16:0), EC 2.7.8.5
   CDP-1,2-dihexadecanoylglycerol + Glycerol 3-phosphate → CMP + H+ + Phosphatidylglycerophosphate (dihexadecanoyl, n-C16:0)  (cytosol)
   Genes: WP_076471713.1 or WP_076473718.1

28. Phosphatidylserine syntase (n-C16:0), EC 2.7.8.8
   CDP-1,2-dihexadecanoylglycerol + L-Serine → CMP + H+ + Phosphatidylserine (dihexadecanoyl, n-C16:0)  (cytosol)
   Genes: WP_084752057.1

29. Phosphatidylserine decarboxylase (n-C16:0), EC 4.1.1.65
   H+ + Phosphatidylserine (dihexadecanoyl, n-C16:0) → CO2 + Phosphatidylethanolamine (dihexadecanoyl, n-C16:0)  (cytosol)
   Genes: WP_076466581.1

30. Acyl-(acyl carrier protein):phosphate acyltransferase (C16:1)
   H+ + Cis-hexadec-9-enoyl-[acyl-carrier protein] (n-C16:1) + Phosphate → Acyl carrier protein + Hexadecanoyl-phosphate (n-C16:1)  (cytosol)
   Genes: WP_076470491.1

31. Acyl-phosphate:glycerol-3-phosphate acyltransferase (C16:1)
   Glycerol 3-phosphate + Hexadecanoyl-phosphate (n-C16:1) → 1-hexadec-9-enoyl-sn-glycerol 3-phosphate + H+ + Phosphate  (cytosol)

32. 1-hexadec-7-enoyl-sn-glycerol 3-phosphate O-acyltransferase (n-C16:1), EC 2.3.1.51
   1-hexadec-9-enoyl-sn-glycerol 3-phosphate + Cis-hexadec-9-enoyl-[acyl-carrier protein] (n-C16:1) → Acyl carrier protein + 1,2-dihexadec-9-enoyl-sn-glycerol 3-phosphate  (cytosol)
   Genes: WP_076471767.1

33. CDP-diacylglycerol synthetase (n-C16:1), EC 2.7.7.41
   CTP + H+ + 1,2-dihexadec-9-enoyl-sn-glycerol 3-phosphate → CDP-1,2-dihexadec-9-enoylglycerol + Diphosphate  (cytosol)
   Genes: WP_076473695.1

34. Phosphatidylserine syntase (n-C16:1), EC 2.7.8.8
   CDP-1,2-dihexadec-9-enoylglycerol + L-Serine → CMP + H+ + Phosphatidylserine (dihexadec-9-enoyl, n-C16:1)  (cytosol)
   Genes: WP_084752057.1

35. Phosphatidylserine decarboxylase (n-C16:1), EC 4.1.1.65
   H+ + Phosphatidylserine (dihexadec-9-enoyl, n-C16:1) → CO2 + Phosphatidylethanolamine (dihexadec-9enoyl, n-C16:1)  (cytosol)
   Genes: WP_076466581.1

36. Acyl-(acyl carrier protein):phosphate acyltransferase (C18:0)
   H+ + Octadecanoyl-ACP (n-C18:0ACP) + Phosphate → Acyl carrier protein + Octadecanoyl-phosphate (n-C18:0)  (cytosol)
   Genes: WP_076470491.1

37. Acyl-phosphate:glycerol-3-phosphate acyltransferase (C18:0)
   Glycerol 3-phosphate + Octadecanoyl-phosphate (n-C18:0) → 1-octadecanoyl-sn-glycerol 3-phosphate + H+ + Phosphate  (cytosol)

38. 1-octadecanoyl-sn-glycerol 3-phosphate O-acyltransferase (n-C18:0), EC 2.3.1.51
   1-octadecanoyl-sn-glycerol 3-phosphate + Octadecanoyl-ACP (n-C18:0ACP) → Acyl carrier protein + 1,2-dioctadecanoyl-sn-glycerol 3-phosphate  (cytosol)
   Genes: WP_076471767.1

39. CDP-diacylglycerol synthetase (n-C18:0), EC 2.7.7.41
   CTP + H+ + 1,2-dioctadecanoyl-sn-glycerol 3-phosphate → CDP-1,2-dioctadecanoylglycerol + Diphosphate  (cytosol)
   Genes: WP_076473695.1

40. Phosphatidylglycerol synthase (n-C18:0), EC 2.7.8.5
   CDP-1,2-dioctadecanoylglycerol + Glycerol 3-phosphate → CMP + H+ + Phosphatidylglycerophosphate (dioctadecanoyl, n-C18:0)  (cytosol)

41. Phosphatidylserine syntase (n-C18:0), EC 2.7.8.8
   CDP-1,2-dioctadecanoylglycerol + L-Serine → CMP + H+ + Phosphatidylserine (dioctadecanoyl, n-C18:0)  (cytosol)
   Genes: WP_084752057.1

42. Phosphatidylserine decarboxylase (n-C18:0), EC 4.1.1.65
   H+ + Phosphatidylserine (dioctadecanoyl, n-C18:0) → CO2 + Phosphatidylethanolamine (dioctadecanoyl, n-C18:0)  (cytosol)
   Genes: WP_076466581.1

43. Acyl-(acyl carrier protein):phosphate acyltransferase (C18:1)
   H+ + Cis-octadec-11-enoyl-[acyl-carrier protein] (n-C18:1) + Phosphate → Acyl carrier protein + Octadecanoyl-phosphate (n-C18:1)  (cytosol)
   Genes: WP_076470491.1

44. Acyl-phosphate:glycerol-3-phosphate acyltransferase (C18:1)
   Glycerol 3-phosphate + Octadecanoyl-phosphate (n-C18:1) → 1-octadec-11-enoyl-sn-glycerol 3-phosphate + H+ + Phosphate  (cytosol)

45. 1-octadec-7-enoyl-sn-glycerol 3-phosphate O-acyltransferase (n-C18:1), EC 2.3.1.51
   1-octadec-11-enoyl-sn-glycerol 3-phosphate + Cis-octadec-11-enoyl-[acyl-carrier protein] (n-C18:1) → Acyl carrier protein + 1,2-dioctadec-11-enoyl-sn-glycerol 3-phosphate  (cytosol)
   Genes: WP_076471767.1

46. CDP-diacylglycerol synthetase (n-C18:1), EC 2.7.7.41
   CTP + H+ + 1,2-dioctadec-11-enoyl-sn-glycerol 3-phosphate → CDP-1,2-dioctadec-11-enoylglycerol + Diphosphate  (cytosol)
   Genes: WP_076473695.1

47. Phosphatidylglycerol synthase (n-C18:1), EC 2.7.8.5
   CDP-1,2-dioctadec-11-enoylglycerol + Glycerol 3-phosphate → CMP + H+ + Phosphatidylglycerophosphate (dioctadec-11-enoyl, n-C18:1)  (cytosol)

48. Phosphatidylserine syntase (n-C18:1), EC 2.7.8.8
   CDP-1,2-dioctadec-11-enoylglycerol + L-Serine → CMP + H+ + Phosphatidylserine (dioctadec-11-enoyl, n-C18:1)  (cytosol)
   Genes: WP_084752057.1

49. Phosphatidylserine decarboxylase (n-C18:1), EC 4.1.1.65
   H+ + Phosphatidylserine (dioctadec-11-enoyl, n-C18:1) → CO2 + Phosphatidylethanolamine (dioctadec-11-enoyl, n-C18:1)  (cytosol)
   Genes: WP_076466581.1

50. Aldose reductase (acetol)
   Acetol + H+ + NADH → (R)-Propane-1,2-diol + NAD+  (cytosol)

51. Diacylglycerol kinase (n-C14:1)
   1,2-Diacyl-sn-glycerol (ditetradec-7-enoyl, n-C14:1) + ATP → ADP + H+ + 1,2-ditetradec-7-enoyl-sn-glycerol 3-phosphate  (cytosol)

52. Diacylglycerol kinase (n-C16:0), EC 2.7.1.107
   1,2-Diacyl-sn-glycerol (dihexadecanoyl, n-C16:0) + ATP → ADP + H+ + 1,2-dihexadecanoyl-sn-glycerol 3-phosphate  (cytosol)

53. Lysophospholipase L2 (2-acylglycerophosphotidate, n-C12:0), EC 3.1.1.5
   2-dodecanoyl-sn-glycerol 3-phosphate + H2O → Dodecanoate (n-C12:0) + Glycerol 3-phosphate + 2 H+  (cytosol)

54. 2-acyl-glycerophospho-glycerol acyltransferase (n-C12:0)
   2-Acyl-sn-glycero-3-phosphoglycerol (n-C12:0) + ATP + Dodecanoate (n-C12:0) → AMP + Phosphatidylglycerol (didodecanoyl, n-C12:0) + Diphosphate  (cytosol)
   Genes: WP_076470094.1

55. Glycerol-3-phosphate acyltransferase (C12:0), EC 2.3.1.15
   Dodecanoyl-ACP (n-C12:0ACP) + Glycerol 3-phosphate → 1-dodecanoyl-sn-glycerol 3-phosphate + Acyl carrier protein  (cytosol)

56. Glycerol-3-phosphate acyltransferase (C14:0), EC 2.3.1.15
   Glycerol 3-phosphate + Myristoyl-ACP (n-C14:0ACP) → 1-tetradecanoyl-sn-glycerol 3-phosphate + Acyl carrier protein  (cytosol)

57. Glycerol-3-phosphate acyltransferase (C16:0), EC 2.3.1.15
   Glycerol 3-phosphate + Palmitoyl-ACP (n-C16:0ACP) → 1-hexadecanoyl-sn-glycerol 3-phosphate + Acyl carrier protein  (cytosol)

58. Glycerol-3-phosphate acyltransferase (C18:0), EC 2.3.1.15
   Glycerol 3-phosphate + Octadecanoyl-ACP (n-C18:0ACP) → 1-octadecanoyl-sn-glycerol 3-phosphate + Acyl carrier protein  (cytosol)

59. Glycerol-3-phosphate acyltransferase (C18:1), EC 2.3.1.15
   Glycerol 3-phosphate + Cis-octadec-11-enoyl-[acyl-carrier protein] (n-C18:1) → 1-octadec-11-enoyl-sn-glycerol 3-phosphate + Acyl carrier protein  (cytosol)

60. Glycerol-3-phosphate dehydrogenase (NAD), EC 1.1.1.94
   Glycerol 3-phosphate + NAD+ ⇌ Dihydroxyacetone phosphate + H+ + NADH  (cytosol)
   Genes: WP_076466944.1 or WP_076470108.1 or WP_076470474.1

61. Lysophospholipase L2 (2-acylglycerophosphotidate, n-C14:0), EC 3.1.1.5
   2-tetradecanoyl-sn-glycerol 3-phosphate + H2O → Glycerol 3-phosphate + 2 H+ + Tetradecanoate (n-C14:0)  (cytosol)

62. 2-acyl-glycerophospho-glycerol acyltransferase (n-C14:0)
   2-Acyl-sn-glycero-3-phosphoglycerol (n-C14:0) + ATP + Tetradecanoate (n-C14:0) → AMP + Phosphatidylglycerol (ditetradecanoyl, n-C14:0) + Diphosphate  (cytosol)
   Genes: WP_076470094.1

63. Lysophospholipase L2 (2-acylglycerophosphotidate, n-C18:0), EC 3.1.1.5
   2-octadecanoyl-sn-glycerol 3-phosphate + H2O → Glycerol 3-phosphate + 2 H+ + Octadecanoate (n-C18:0)  (cytosol)

64. 2-acyl-glycerophospho-ethanolamine acyltransferase (n-C18:0), EC 2.3.1.40
   2-Acyl-sn-glycero-3-phosphoethanolamine (n-C18:0) + ATP + Octadecanoate (n-C18:0) → AMP + Phosphatidylethanolamine (dioctadecanoyl, n-C18:0) + Diphosphate  (cytosol)
   Genes: WP_076470094.1

65. 2-acyl-glycerophospho-glycerol acyltransferase (n-C18:0)
   2-Acyl-sn-glycero-3-phosphoglycerol (n-C18:0) + ATP + Octadecanoate (n-C18:0) → AMP + Phosphatidylglycerol (dioctadecanoyl, n-C18:0) + Diphosphate  (cytosol)
   Genes: WP_076470094.1

66. Lysophospholipase L2 (2-acylglycerophosphotidate, n-C18:1)
   2-octadec-11-enoyl-sn-glycerol 3-phosphate + H2O → Glycerol 3-phosphate + 2 H+ + Octadecenoate (n-C18:1)  (cytosol)

67. 2-acyl-glycerophospho-glycerol acyltransferase (n-C18:1)
   2-Acyl-sn-glycero-3-phosphoglycerol (n-C18:1) + ATP + Octadecenoate (n-C18:1) → AMP + Phosphatidylglycerol (dioctadec-11-enoyl, n-C18:1) + Diphosphate  (cytosol)
   Genes: WP_076470094.1

68. Lysophospholipase L2 (2-acylglycerophosphoethanolamine, n-C16:1)
   2-Acyl-sn-glycero-3-phosphoethanolamine (n-C16:1) + H2O → Sn-Glycero-3-phosphoethanolamine + H+ + Hexadecenoate (n-C16:1)  (cytosol)

69. Glycerophosphodiester phosphodiesterase (Glycerophosphoethanolamine), EC 3.1.4.46
   Sn-Glycero-3-phosphoethanolamine + H2O → Ethanolamine + Glycerol 3-phosphate + H+  (cytosol)
   Genes: WP_076468349.1 or WP_076469651.1 or WP_076471773.1

70. 2-acyl-glycerophospho-ethanolamine acyltransferase (n-C16:1)
   2-Acyl-sn-glycero-3-phosphoethanolamine (n-C16:1) + ATP + Hexadecenoate (n-C16:1) → AMP + Phosphatidylethanolamine (dihexadec-9enoyl, n-C16:1) + Diphosphate  (cytosol)
   Genes: WP_076470094.1

71. 2-acyl-glycerophospho-glycerol acyltransferase (n-C16:1)
   2-Acyl-sn-glycero-3-phosphoglycerol (n-C16:1) + ATP + Hexadecenoate (n-C16:1) → AMP + Phosphatidylglycerol (dihexadec-9-enoyl, n-C16:1) + Diphosphate  (cytosol)
   Genes: WP_076470094.1

72. Lysophospholipase L2 (2-acylglycerophosphoglycerol, n-C16:0)
   2-Acyl-sn-glycero-3-phosphoglycerol (n-C16:0) + H2O → Glycerophosphoglycerol + H+ + Hexadecanoate (n-C16:0)  (cytosol)

73. Glycerophosphodiester phosphodiesterase (Glycerophosphoglycerol), EC 3.1.4.46
   Glycerophosphoglycerol + H2O → Glycerol + Glycerol 3-phosphate + H+  (cytosol)
   Genes: WP_076469651.1

74. 2-acyl-glycerophospho-ethanolamine acyltransferase (n-C16:0), EC 2.3.1.40
   2-Acyl-sn-glycero-3-phosphoethanolamine (n-C16:0) + ATP + Hexadecanoate (n-C16:0) → AMP + Phosphatidylethanolamine (dihexadecanoyl, n-C16:0) + Diphosphate  (cytosol)
   Genes: WP_076470094.1

75. 2-acyl-glycerophospho-glycerol acyltransferase (n-C16:0)
   2-Acyl-sn-glycero-3-phosphoglycerol (n-C16:0) + ATP + Hexadecanoate (n-C16:0) → AMP + Phosphatidylglycerol (dihexadecanoyl, n-C16:0) + Diphosphate  (cytosol)
   Genes: WP_076470094.1

76. Phosphatidate phosphatase (periplasmic, n-C14:1)
   H2O + 1,2-ditetradec-7-enoyl-sn-glycerol 3-phosphate → 1,2-Diacyl-sn-glycerol (ditetradec-7-enoyl, n-C14:1) + Phosphate  (periplasm)

77. Phosphatidate phosphatase (periplasmic, n-C16:0), EC 3.1.3.4
   H2O + 1,2-dihexadecanoyl-sn-glycerol 3-phosphate → 1,2-Diacyl-sn-glycerol (dihexadecanoyl, n-C16:0) + Phosphate  (periplasm)

78. Phosphatidylglycerol phosphate phosphatase (periplasm, n-C14:0), EC 3.1.3.27
   H2O + Phosphatidylglycerophosphate (didodecanoyl, n-C12:0) → Phosphatidylglycerol (didodecanoyl, n-C12:0) + Phosphate  (periplasm)

79. Phospholipase A1 (phosphatidylglycerol, n-C12:0) (periplasm)
   H2O + Phosphatidylglycerol (didodecanoyl, n-C12:0) → 2-Acyl-sn-glycero-3-phosphoglycerol (n-C12:0) + Dodecanoate (n-C12:0) + H+  (periplasm)

80. Phospholipase A2 (phosphatidylglycerol, n-C12:0) (periplasm)
   H2O + Phosphatidylglycerol (didodecanoyl, n-C12:0) → 1-Acyl-sn-glycero-3-phosphoglycerol (n-C12:0) + Dodecanoate (n-C12:0) + H+  (periplasm)

81. Lysophospholipase L1 (2-acylglycerophosphoglycerol, n-C12:0) (periplasm)
   1-Acyl-sn-glycero-3-phosphoglycerol (n-C12:0) + H2O → Dodecanoate (n-C12:0) + Glycerophosphoglycerol + H+  (periplasm)

82. Phosphatidylglycerol phosphate phosphatase (periplasm, n-C14:0)
   H2O + Phosphatidylglycerophosphate (ditetradecanoyl, n-C14:0) → Phosphatidylglycerol (ditetradecanoyl, n-C14:0) + Phosphate  (periplasm)

83. Phospholipase A1 (phosphatidylglycerol, n-C14:0) (periplasm)
   H2O + Phosphatidylglycerol (ditetradecanoyl, n-C14:0) → 2-Acyl-sn-glycero-3-phosphoglycerol (n-C14:0) + H+ + Tetradecanoate (n-C14:0)  (periplasm)

84. Phospholipase A2 (phosphatidylglycerol, n-C14:0) (periplasm)
   H2O + Phosphatidylglycerol (ditetradecanoyl, n-C14:0) → 1-Acyl-sn-glycero-3-phosphoglycerol (n-C14:0) + H+ + Tetradecanoate (n-C14:0)  (periplasm)

85. Lysophospholipase L1 (2-acylglycerophosphoglycerol, n-C14:0) (periplasm)
   1-Acyl-sn-glycero-3-phosphoglycerol (n-C14:0) + H2O → Glycerophosphoglycerol + H+ + Tetradecanoate (n-C14:0)  (periplasm)

86. Phosphatidylglycerol phosphate phosphatase (periplasm, n-C16:0), EC 3.1.3.27
   H2O + Phosphatidylglycerophosphate (dihexadecanoyl, n-C16:0) → Phosphatidylglycerol (dihexadecanoyl, n-C16:0) + Phosphate  (periplasm)

87. Phospholipase A1 (phosphatidylglycerol, n-C16:0) (periplasm)
   H2O + Phosphatidylglycerol (dihexadecanoyl, n-C16:0) → 2-Acyl-sn-glycero-3-phosphoglycerol (n-C16:0) + H+ + Hexadecanoate (n-C16:0)  (periplasm)

88. Phosphatidylglycerol phosphate phosphatase (periplasm, n-C18:0), EC 3.1.3.27
   H2O + Phosphatidylglycerophosphate (dioctadecanoyl, n-C18:0) → Phosphatidylglycerol (dioctadecanoyl, n-C18:0) + Phosphate  (periplasm)

89. Phospholipase A1 (phosphatidylglycerol, n-C18:0) (periplasm)
   H2O + Phosphatidylglycerol (dioctadecanoyl, n-C18:0) → 2-Acyl-sn-glycero-3-phosphoglycerol (n-C18:0) + H+ + Octadecanoate (n-C18:0)  (periplasm)

90. Phospholipase A2 (phosphatidylglycerol, n-C18:0) (periplasm)
   H2O + Phosphatidylglycerol (dioctadecanoyl, n-C18:0) → 1-Acyl-sn-glycero-3-phosphoglycerol (n-C18:0) + H+ + Octadecanoate (n-C18:0)  (periplasm)

91. Lysophospholipase L1 (2-acylglycerophosphoglycerol, n-C18:0) (periplasm)
   1-Acyl-sn-glycero-3-phosphoglycerol (n-C18:0) + H2O → Glycerophosphoglycerol + H+ + Octadecanoate (n-C18:0)  (periplasm)

92. Phosphatidylglycerol phosphate phosphatase (periplasm, n-C18:1), EC 3.1.3.27
   H2O + Phosphatidylglycerophosphate (dioctadec-11-enoyl, n-C18:1) → Phosphatidylglycerol (dioctadec-11-enoyl, n-C18:1) + Phosphate  (periplasm)

93. Phospholipase A1 (phosphatidylglycerol, n-C18:1) (periplasm)
   H2O + Phosphatidylglycerol (dioctadec-11-enoyl, n-C18:1) → 2-Acyl-sn-glycero-3-phosphoglycerol (n-C18:1) + H+ + Octadecenoate (n-C18:1)  (periplasm)

94. Phospholipase A2 (phosphatidylglycerol, n-C18:1) (periplasm)
   H2O + Phosphatidylglycerol (dioctadec-11-enoyl, n-C18:1) → 1-Acyl-sn-glycero-3-phosphoglycerol (n-C18:1) + H+ + Octadecenoate (n-C18:1)  (periplasm)

95. Lysophospholipase L1 (2-acylglycerophosphoglycerol, n-C18:1) (periplasm)
   1-Acyl-sn-glycero-3-phosphoglycerol (n-C18:1) + H2O → Glycerophosphoglycerol + H+ + Octadecenoate (n-C18:1)  (periplasm)

96. Phospholipase A1 (phosphatidate, n-C12:0) (periplasm), EC 3.1.1.32
   H2O + 1,2-didodecanoyl-sn-glycerol 3-phosphate → 2-dodecanoyl-sn-glycerol 3-phosphate + Dodecanoate (n-C12:0)  (periplasm)

97. Phospholipase A1 (phosphatidate, n-C14:0) (periplasm), EC 3.1.1.32
   H2O + 1,2-ditetradecanoyl-sn-glycerol 3-phosphate → 2-tetradecanoyl-sn-glycerol 3-phosphate + Tetradecanoate (n-C14:0)  (periplasm)

98. Phospholipase A1 (phosphatidate, n-C18:0) (periplasm), EC 3.1.1.32
   H2O + 1,2-dioctadecanoyl-sn-glycerol 3-phosphate → 2-octadecanoyl-sn-glycerol 3-phosphate + Octadecanoate (n-C18:0)  (periplasm)

99. Phospholipase A1 (phosphatidate, n-C18:1) (periplasm)
   H2O + 1,2-dioctadec-11-enoyl-sn-glycerol 3-phosphate → 2-octadec-11-enoyl-sn-glycerol 3-phosphate + Octadecenoate (n-C18:1)  (periplasm)

100. Phospholipase A1 (phosphatidylethanolamine, n-C14:1) (periplasm)
   H2O + Phosphatidylethanolamine (ditetradec-7-enoyl, n-C14:1) → 2-Acyl-sn-glycero-3-phosphoethanolamine (n-C14:1) + H+ + Tetradecenoate (n-C14:1)  (periplasm)

101. Phospholipase A1 (phosphatidylethanolamine, n-C16:1) (periplasm)
   H2O + Phosphatidylethanolamine (dihexadec-9enoyl, n-C16:1) → 2-Acyl-sn-glycero-3-phosphoethanolamine (n-C16:1) + H+ + Hexadecenoate (n-C16:1)  (periplasm)

102. Phospholipase A1 (phosphatidylglycerol, n-C14:1) (periplasm)
   H2O + Phosphatidylglycerol (ditetradec-7-enoyl, n-C14:1) → 2-Acyl-sn-glycero-3-phosphoglycerol (n-C14:1) + H+ + Tetradecenoate (n-C14:1)  (periplasm)

103. Phospholipase A1 (phosphatidylglycerol, n-C16:1) (periplasm)
   H2O + Phosphatidylglycerol (dihexadec-9-enoyl, n-C16:1) → 2-Acyl-sn-glycero-3-phosphoglycerol (n-C16:1) + H+ + Hexadecenoate (n-C16:1)  (periplasm)

104. Phospholipase A2 (phosphatidylethanolamine, n-C12:0) (periplasm)
   H2O + Phosphatidylethanolamine (didodecanoyl, n-C12:0) → 1-Acyl-sn-glycero-3-phosphoethanolamine (n-C12:0) + Dodecanoate (n-C12:0) + H+  (periplasm)

105. Lysophospholipase L1 (2-acylglycerophosphoethanolamine, n-C12:0) (periplasm)
   1-Acyl-sn-glycero-3-phosphoethanolamine (n-C12:0) + H2O → Dodecanoate (n-C12:0) + Sn-Glycero-3-phosphoethanolamine + H+  (periplasm)

106. Phospholipase A2 (phosphatidylethanolamine, n-C14:0) (periplasm)
   H2O + Phosphatidylethanolamine (ditetradecanoyl, n-C14:0) → 1-Acyl-sn-glycero-3-phosphoethanolamine (n-C14:0) + H+ + Tetradecanoate (n-C14:0)  (periplasm)

107. Lysophospholipase L1 (2-acylglycerophosphoethanolamine, n-C14:0) (periplasm)
   1-Acyl-sn-glycero-3-phosphoethanolamine (n-C14:0) + H2O → Sn-Glycero-3-phosphoethanolamine + H+ + Tetradecanoate (n-C14:0)  (periplasm)

108. Phospholipase A2 (phosphatidylethanolamine, n-C14:1) (periplasm)
   H2O + Phosphatidylethanolamine (ditetradec-7-enoyl, n-C14:1) → 1-Acyl-sn-glycero-3-phosphoethanolamine (n-C14:1) + H+ + Tetradecenoate (n-C14:1)  (periplasm)

109. Lysophospholipase L1 (2-acylglycerophosphoethanolamine, n-C14:1) (periplasm)
   1-Acyl-sn-glycero-3-phosphoethanolamine (n-C14:1) + H2O → Sn-Glycero-3-phosphoethanolamine + H+ + Tetradecenoate (n-C14:1)  (periplasm)

110. Phospholipase A2 (phosphatidylethanolamine, n-C16:0) (periplasm)
   H2O + Phosphatidylethanolamine (dihexadecanoyl, n-C16:0) → 1-Acyl-sn-glycero-3-phosphoethanolamine (n-C16:0) + H+ + Hexadecanoate (n-C16:0)  (periplasm)

111. Lysophospholipase L1 (2-acylglycerophosphoethanolamine, n-C16:0) (periplasm)
   1-Acyl-sn-glycero-3-phosphoethanolamine (n-C16:0) + H2O → Sn-Glycero-3-phosphoethanolamine + H+ + Hexadecanoate (n-C16:0)  (periplasm)

112. Phospholipase A2 (phosphatidylethanolamine, n-C18:0) (periplasm)
   H2O + Phosphatidylethanolamine (dioctadecanoyl, n-C18:0) → 1-Acyl-sn-glycero-3-phosphoethanolamine (n-C18:0) + H+ + Octadecanoate (n-C18:0)  (periplasm)

113. Lysophospholipase L1 (2-acylglycerophosphoethanolamine, n-C18:0) (periplasm)
   1-Acyl-sn-glycero-3-phosphoethanolamine (n-C18:0) + H2O → Sn-Glycero-3-phosphoethanolamine + H+ + Octadecanoate (n-C18:0)  (periplasm)

114. Phospholipase A2 (phosphatidylethanolamine, n-C18:1) (periplasm)
   H2O + Phosphatidylethanolamine (dioctadec-11-enoyl, n-C18:1) → 1-Acyl-sn-glycero-3-phosphoethanolamine (n-C18:1) + H+ + Octadecenoate (n-C18:1)  (periplasm)

115. Lysophospholipase L1 (2-acylglycerophosphoethanolamine, n-C18:1) (periplasm)
   1-Acyl-sn-glycero-3-phosphoethanolamine (n-C18:1) + H2O → Sn-Glycero-3-phosphoethanolamine + H+ + Octadecenoate (n-C18:1)  (periplasm)

116. Sulfite reductase
   5 H+ + 3 NADH + Sulfite → 3 H2O + Hydrogen sulfide + 3 NAD+  (cytosol)

117. CDP-Diacylglycerol pyrophostatase (C16:0, C19:0)
   H2O + Cdp diacylglycerol (C16:0, C19:0) → CMP + 2 H+ + 1,2-sn-glycerol 3-phosphate  (cytosol)

118. CDP-diacylglycerol synthetase (C16:0, C19:0)
   CTP + H+ + 1,2-sn-glycerol 3-phosphate → Diphosphate + Cdp diacylglycerol (C16:0, C19:0)  (cytosol)
   Genes: WP_076470544.1

119. CDAPPA190
   H2O + Cdp diacylglycerol (C19:0, C19:0) → CMP + 2 H+ + 1,2-sn-glycerol 3-phosphate  (cytosol)

120. DASYN190190
   CTP + H+ + 1,2-sn-glycerol 3-phosphate → Diphosphate + Cdp diacylglycerol (C19:0, C19:0)  (cytosol)
   Genes: WP_076470544.1